One subsystem of 1907662.33 (emmamglass/ProbioticsAndWomensHealth), a genome-scale metabolic model of Raoultibacter timonensis: 3 reactions and 5 genes.
The model file names no subsystems; reactions are grouped by the subsystem or pathway that their identifiers have in BiGG, VMH, KEGG or MetaCyc, so a group may be only a fragment of its pathway.
Gene identifiers with a prefix, such as gpa:GPA_26020, appear to be sequence matches in KEGG and can belong to other species.

1. L-Aspartate 1-Carboxy-Lyase (Beta-Alanine-Forming), EC 4.1.1.11, 4.1.1.15
   L-Aspartate + H+ => beta-Alanine + CO2  (cytosol)
   Genes: gpa:GPA_26020

2. 3-aminopropanal:NAD+ oxidoreductase, EC 1.2.1.-, 1.2.1.19, 1.2.1.3
   3-Aminopropanal + H2O + NAD <=> NADH + 2 H+ + beta-Alanine  (cytosol)
   Genes: ele:Elen_1838 or ele:Elen_2479

3. Propanoyl-Coa:(Acceptor) 2,3-Oxidoreductase, EC 1.3.99.3
   Acrylyl-CoA + FADH2 => FAD + Propionyl-CoA  (cytosol)
   Genes: dalk:DSCA_58830 or kyr:CVV65_07825

Genes: gpa:GPA_26020, ele:Elen_1838, ele:Elen_2479, dalk:DSCA_58830, kyr:CVV65_07825

Subsystem: beta-Alanine metabolism